# Polyketide sugar unit biosynthesis - Methylorubrum zatmanii
KEGG pathway mza00523
Organism: Methylorubrum zatmanii (Prokaryotes > Bacteria > Alphaproteobacteria > Methylorubrum)
Genes are placed on KEGG's reference pathway by orthology. The organism may not use every step.
Class: Metabolism > Metabolism of terpenoids and polyketides

## dTDP-L-Rha biosynthesis, Glc-1P => dTDP-L-Rha (module M00793, complete in this genome)
1. D-Glucose 1-phosphate => dTDP-glucose. dTTP + D-Glucose 1-phosphate <=> Diphosphate + dTDP-glucose (R02328, EC 2.7.7.24). Catalysed by glucose-1-phosphate thymidylyltransferase: B2G69_19595.
2. dTDP-glucose => dTDP-4-oxo-6-deoxy-D-glucose. dTDP-glucose <=> dTDP-4-oxo-6-deoxy-D-glucose + H2O (R06513, EC 4.2.1.46). Catalysed by dTDP-glucose 4,6-dehydratase: B2G69_19585.
3. dTDP-4-oxo-6-deoxy-D-glucose <=> dTDP-4-dehydro-beta-L-rhamnose (R06514, EC 5.1.3.13). Catalysed by dTDP-4-dehydrorhamnose 3,5-epimerase: B2G69_11225, B2G69_19580.
4. dTDP-4-dehydro-beta-L-rhamnose => dTDP-L-rhamnose. dTDP-L-rhamnose + NADP+ <=> dTDP-4-dehydro-beta-L-rhamnose + NADPH + H+ (R02777, EC 1.1.1.133). Catalysed by dTDP-4-dehydrorhamnose reductase: B2G69_01295, B2G69_19590.

## Compounds on the reference map, across all species
D-Glucose 1-phosphate; dTDP-4-dehydro-beta-L-rhamnose; dTDP-glucose; dTDP-6-deoxy-beta-L-talose; dTDP-L-rhamnose; dTDP-4-amino-4,6-dideoxy-D-glucose; dTDP-D-glucuronate; dTDP-3,4-dioxo-2,6-dideoxy-D-glucose; dTDP-D-fucose; dTDP-4-dimethylamino-4,6-dideoxy-5-C-methyl-D-allose; dTDP-4-oxo-5-C-methyl-L-rhamnose; dTDP-4-amino-4,6-dideoxy-5-C-methyl-D-allose; dTDP-4-oxo-6-deoxy-D-glucose; dTDP-3-oxo-6-deoxy-D-glucose; dTDP-3-oxo-4,6-dideoxy-D-glucose; dTDP-3-amino-3,4,6-trideoxy-D-glucose; dTDP-D-desosamine; dTDP-6-deoxy-D-allose; dTDP-3-methyl-4-oxo-2,6-dideoxy-L-allose; dTDP-L-mycarose; Maltol; dTDP-L-megosamine; dTDP-L-olivose; dTDP-L-oleandrose; dTDP-4-oxo-2,6-dideoxy-D-glucose; dTDP-3-amino-3,6-dideoxy-D-glucose; dTDP-4-oxo-6-deoxy-D-allose; dTDP-4-oxo-2,6-dideoxy-L-mannose; dTDP-4-oxo-2,6-dideoxy-D-allose; dTDP-D-mycaminose; dTDP-3-amino-2,3,6-trideoxy-4-keto-D-glucose; dTDP-5-dimethyl-L-lyxose; dTDP-3-oxo-2,6-dideoxy-D-glucose; dTDP-2,6-dideoxy-D-kanosamine; dTDP-D-angolosamine; dTDP-4-oxo-2,3,6-trideoxy-D-glucose; dTDP-4-amino-2,3,4,6-tetradeoxy-D-glucose; dTDP-D-forosamine; dTDP-3-methyl-4-oxo-2,6-dideoxy-D-glucose; dTDP-3-amino-3,6-dideoxy-alpha-D-galactopyranose; dTDP-3-dimethylamino-3,6-dideoxy-alpha-D-galactopyranose; dTDP-3-dehydro-6-deoxy-alpha-D-galactopyranose; dTDP-3-acetamido-3,6-dideoxy-alpha-D-galactopyranose; dTDP-alpha-D-fucofuranose; dTDP-3-O-methyl-4-oxo-2,6-dideoxy-L-mannose; dTDP-3-N,N-dimethylamino-2,3,6-trideoxy-4-keto-D-glucose; dTDP-3-N,N-dimethylamino-4-oxo-2,3,6-trideoxy-L-allose; dTDP-4-hydroxyamino-4,6-dideoxy-alpha-D-glucose; dTDP-4-deoxy-4-thio-alpha-D-digitoxose; dTDP-3-O-methyl-beta-L-rhamnose; dTDP-4-oxo-alpha-D-xylose; dTDP-4-oxo-2-deoxy-alpha-D-pentos-2-ene; dTDP-4-oxo-2-deoxy-beta-L-xylose; dTDP-4-amino-2,4-dideoxy-beta-L-xylose; dTDP-4-methylamino-2,4-dideoxy-beta-L-xylose; dTDP-4-ethylamino-3-O-methyl-2,4-dideoxy-L-threo-pentopyranose; dTDP-3-methyl-4-oxo-alpha-D-ribopyranose; dTDP-madurosamine

## Modules complete in this genome
* dTDP-L-Rha biosynthesis, Glc-1P => dTDP-L-Rha (M00793)

## Related pathways
* Novobiocin biosynthesis; Amino sugar and nucleotide sugar metabolism; Streptomycin biosynthesis
